# Ribosome - Cornus florida (flowering dogwood)
KEGG pathway cflo03010
Organism: Cornus florida (flowering dogwood) (Eukaryotes > Plants > Eudicots > Dogwood family)
Derived from the reference map by orthology, which does not show that the pathway is active here.
Only part of this genome's gene assignments is listed here.
Class: Genetic Information Processing > Translation

## Genes
  132269246: large ribosomal subunit protein uL16 [K02866]
  132298709: large ribosomal subunit protein uL11-like [K02870]
  132291055: large ribosomal subunit protein uL14c [K02874]
  132271194: large ribosomal subunit protein eL14y [K02875]
  132306778: large ribosomal subunit protein eL14y-like [K02875]
  132300131: large ribosomal subunit protein uL14 [K02894]
  132266992: large ribosomal subunit protein uL24z [K02898]
  132280780: large subunit ribosomal protein L3 [K02906]
  132277818: large subunit ribosomal protein L31 [K02909]
  132269699: large subunit ribosomal protein L9 [K02939]
  132285961: small subunit ribosomal protein S1 [K02945]
  132284999: small ribosomal subunit protein eS19x-like [K02966]
  132315988: small ribosomal subunit protein eS19x-like [K02966]
  132312585: small subunit ribosomal protein S20e [K02969]
  132285489: small ribosomal subunit protein uS14-like [K02980]
  132291051: small ribosomal subunit protein uS7c [K02992]
  132312229: small ribosomal subunit protein eS8-like [K02995]
  132276711: small subunit ribosomal protein S9 [K02996]
  132284905: small ribosomal subunit protein uS4y-like [K02997]
  132285042: small ribosomal subunit protein RACK1-like [K14753]
  132285702: small ribosomal subunit protein mS33-like [K17411]
  132274144: large subunit ribosomal protein L41 [K17422]
